Lipopolysaccharide biosynthesis in unclassified Erysipelotrichaceae (metagenomic species pangenome msp_0500)
Subsystem of Gut microbiome atlas model msp_0500, a genome-scale metabolic model of unclassified Erysipelotrichaceae (metagenomic species pangenome msp_0500). It holds 4 reactions.
The model file names no subsystems; reactions are grouped by the subsystem or pathway that their identifiers have in BiGG, VMH, KEGG or MetaCyc, so a group may be only a fragment of its pathway.

- H2O + Phosphoenolpyruvate + D-Arabinose5-phosphate => Phosphate + H+ + 3-Deoxy-D-manno-octulosonate8-phosphate in the cytosol. 2-Dehydro-3-deoxy-D-octonate-8-phosphate (EC 2.5.1.55, 4.1.2.16), no gene assigned.
- UDP-3-O-(beta-hydroxymyristoyl)-D-glucosamine + HMA => H+ + UDP-2,3-bis(3-hydroxytetradecanoyl)glucosamine + ACP in the cytosol. UDP-3-O-(3-hydroxymyristoyl)glucosamine acyltransferase (EC 2.3.1.-), no gene assigned.
- H2O + UDP-2,3-bis(3-hydroxytetradecanoyl)glucosamine => UMP + Lipid X in the cytosol. UDP-2,3-bis(3-hydroxytetradecanoyl)glucosamine diphosphatase (EC 3.6.1.-), no gene assigned.
- UDP-2,3-bis(3-hydroxytetradecanoyl)glucosamine + Lipid X <=> UDP + Lipid A disaccharide in the cytosol. UDP-2,3-bis(3-hydroxytetradecanoyl)-beta-D-glucosamine:2,3-bis-(3- (EC 2.4.1.182), no gene assigned.